Multi-process regulation > circadian clock system > regulatory protein (TIC)
Solanum lycopersicum, MapMan bin assignment (MapMan store resource 539)

Identifier: 27.1.7
Parent bin: Multi-process regulation > circadian clock system

Genes assigned to this bin (1):
- LOC101257597 (protein TIME FOR COFFEE)
